Organism: Homo sapiens

Components:
- GTF2A1 (Transcription initiation factor IIA subunit 1, UniProt P52655)
- GTF2A2 (Transcription initiation factor IIA subunit 2, UniProt P52657)
- TBPL1 (TATA box-binding protein-like 1, UniProt P62380)

hu.MAP: huMAP3_04119.1
Evidence: machine learning method evidence used in automatic assertion (ECO:0008004)

Complex: Predicted complex GTF2A1-GTF2A2-TBPL1
Complex Portal accession: CPX-16581